PpGpp biosynthesis in Bifidobacterium choloepi

Class: Purine metabolism. Proteins placed by automatic annotation (unreviewed entries).

Sub-pathway: ppGpp from GTP
Step 1 of 2: GTP diphosphokinase (EC 2.7.6.5). Genes: F6S87_06005 (A0A6I5NC92)
  GTP + ATP = guanosine 3'-diphosphate 5'-triphosphate + AMP [RHEA:22088]
